LPS core biosynthesis in Pseudomonas kairouanensis

Class: Bacterial outer membrane biogenesis. Proteins placed by automatic annotation (unreviewed entries).

Member: D-glycero-beta-D-manno-heptose 1-phosphate adenylyltransferase (EC 2.7.7.70); D-glycero-beta-D-manno-heptose-7-phosphate kinase (EC 2.7.1.167). Genes: hldE (DYL59_27040, A0A4Z0AFK1)
  D-glycero-beta-D-manno-heptose 1-phosphate + ATP + H(+) = ADP-D-glycero-beta-D-manno-heptose + diphosphate [RHEA:27465]
  D-glycero-beta-D-manno-heptose 7-phosphate + ATP = D-glycero-beta-D-manno-heptose 1,7-bisphosphate + ADP + H(+) [RHEA:27473]
Member: lipid IVA 3-deoxy-D-manno-octulosonic acid transferase (EC 2.4.99.12). Genes: DYL59_27005 (A0A4Z0AFB1)
  lipid IVA (E. coli) + CMP-3-deoxy-beta-D-manno-octulosonate = alpha-Kdo-(2->6)-lipid IVA (E. coli) + CMP + H(+) [RHEA:28066]
Other members. Genes: rfaP (DYL59_27370, A0A4Z0AEN9)
